# Taurine and hypotaurine metabolism - Crocodylus porosus (Australian saltwater crocodile)
KEGG pathway cpoo00430
Organism: Crocodylus porosus (Australian saltwater crocodile) (Eukaryotes > Animals > Reptiles > Crocodylia)
The steps and any description are KEGG's general ones. This genome's genes are matched to them by orthology.
Class: Metabolism > Metabolism of other amino acids

Reactions
  L-Cysteine => 3-Sulfino-L-alanine. L-Cysteine + Oxygen <=> 3-Sulfino-L-alanine (R00893, EC 1.13.11.20). Catalysed by cysteine dioxygenase: CDO1 (109323572).
  L-Cysteate => Taurine. L-Cysteate <=> Taurine + CO2 (R01682, EC 4.1.1.15, 4.1.1.29). Catalysed by glutamate decarboxylase: GAD2 (109307773), GAD1 (109323193); sulfinoalanine decarboxylase / aspartate 1-decarboxylase: GADL1 (109310916).
  Taurine => 5-L-Glutamyl-taurine. (5-L-Glutamyl)-peptide + Taurine <=> Peptide + 5-L-Glutamyl-taurine (R01687, EC 2.3.2.2). Catalysed by gamma-glutamyltranspeptidase / glutathione hydrolase: 109308329, GGT7 (109313252); gamma-glutamyltranspeptidase / glutathione hydrolase / leukotriene-C4 hydrolase: GGT1 (109312831), GGT5 (109312833).
  Taurine => Taurocholate. Choloyl-CoA + Taurine <=> CoA + Taurocholate (R03720, EC 2.3.1.65). Catalysed by bile acid-CoA:amino acid N-acyltransferase: 109323479, 109323497.
  3-Sulfino-L-alanine => Hypotaurine. 3-Sulfino-L-alanine <=> Hypotaurine + CO2 (R02466, EC 4.1.1.15, 4.1.1.29). Catalysed by glutamate decarboxylase: GAD2, GAD1; sulfinoalanine decarboxylase / aspartate 1-decarboxylase: GADL1.
  Hypotaurine => Taurine. Hypotaurine + NADPH + H+ + Oxygen <=> Taurine + NADP+ + H2O (R12959, EC 1.8.1.-). Catalysed by dimethylaniline monooxygenase (N-oxide forming) / hypotaurine monooxygenase: 109307090, 109307093, 109307113, 109307114, 109307118, 109307119, 109307120.
  Cysteamine => Hypotaurine. Cysteamine + Oxygen <=> Hypotaurine (R02467, EC 1.13.11.19). Catalysed by cysteamine dioxygenase: ADO (109312432).

Compounds on the reference map, across all species
Pyruvate; Acetyl-CoA; L-Glutamate; 2-Oxoglutarate; Acetate; L-Alanine; Acetaldehyde; Sulfite; L-Cysteine; Acetyl phosphate; Taurine; L-Cysteate; Hypotaurine; Sulfoacetaldehyde; 3-Sulfino-L-alanine; Cysteamine; Taurocyamine; N-Phosphotaurocyamine; Taurocholate; 2-Hydroxyethanesulfonate; 5-L-Glutamyl-taurine; Aminoacetaldehyde; Sulfoacetate; Sulfoacetyl-CoA

Related pathways
  Cysteine and methionine metabolism; Glutathione metabolism; Pyruvate metabolism; Sulfur metabolism
